Organism: Parazoarcus communis SWub3 = DSM 12120. Proteins placed by automatic annotation (unreviewed entries).

Member: 6-carboxytetrahydropterin synthase (EC 4.1.2.50). Genes: DNK49_20965 (A0A323UPJ1), DNK49_22065 (A0A323UQT7), queD (DNK49_10370, A0A323V8K6)
  7,8-dihydroneopterin 3'-triphosphate + H2O = 6-carboxy-5,6,7,8-tetrahydropterin + triphosphate + acetaldehyde + 2 H(+) [RHEA:27966]
Member: 7-carboxy-7-deazaguanine synthase (EC 4.3.99.3). Genes: queE (DNK49_02350, A0A323V2X1)
  6-carboxy-5,6,7,8-tetrahydropterin + H(+) = 7-carboxy-7-carbaguanine + NH4(+) [RHEA:27974]
Member: 7-cyano-7-deazaguanine synthase (EC 6.3.4.20). Genes: queC (DNK49_02355, A0A323V1I0)
  7-carboxy-7-carbaguanine + NH4(+) + 2 ATP = 7-cyano-7-carbaguanine + 2 AMP + 2 diphosphate + 2 H(+) [RHEA:27982]

Pathway: 7-cyano-7-deazaguanine biosynthesis (purine metabolism) in Parazoarcus communis SWub3 = DSM 12120.
